IMP biosynthesis via de novo pathway in Paenibacillus cellulosilyticus

Class: Purine metabolism. Proteins placed by automatic annotation (unreviewed entries).

Sub-pathway: IMP from 5-formamido-1-(5-phospho-D-ribosyl)imidazole-4-carboxamide
Step 1 of 1: IMP cyclohydrolase (EC 3.5.4.10); phosphoribosylaminoimidazolecarboxamide formyltransferase (EC 2.1.2.3). Genes: purH (DFQ01_12826, A0A2V2YMC2)
  IMP + H2O = 5-formamido-1-(5-phospho-D-ribosyl)imidazole-4-carboxamide [RHEA:18445]
  (6R)-10-formyltetrahydrofolate + 5-amino-1-(5-phospho-beta-D-ribosyl)imidazole-4-carboxamide = 5-formamido-1-(5-phospho-D-ribosyl)imidazole-4-carboxamide + (6S)-5,6,7,8-tetrahydrofolate [RHEA:22192]

Sub-pathway: N(1)-(5-phospho-D-ribosyl)glycinamide from 5-phospho-alpha-D-ribose 1-diphosphate
Step 1 of 2: amidophosphoribosyltransferase (EC 2.4.2.14). Genes: purF (DFQ01_12830, A0A2V2YME8)
  5-phospho-beta-D-ribosylamine + L-glutamate + diphosphate = 5-phospho-alpha-D-ribose 1-diphosphate + L-glutamine + H2O [RHEA:14905]
Step 2 of 2: phosphoribosylamine--glycine ligase (EC 6.3.4.13). Genes: purD (DFQ01_12825, A0A2V2YN61)
  5-phospho-beta-D-ribosylamine + glycine + ATP = N(1)-(5-phospho-beta-D-ribosyl)glycinamide + ADP + phosphate + H(+) [RHEA:17453]

Sub-pathway: N(2)-formyl-N(1)-(5-phospho-D-ribosyl)glycinamide from N(1)-(5-phospho-D-ribosyl)glycinamide (10-formyl THF route)
Step 1 of 1: phosphoribosylglycinamide formyltransferase 1 (EC 2.1.2.2). Genes: purN (DFQ01_13083, A0A2V2YM11), purN (DFQ01_12828, A0A2V2YM47)
  N(1)-(5-phospho-beta-D-ribosyl)glycinamide + (6R)-10-formyltetrahydrofolate = N(2)-formyl-N(1)-(5-phospho-beta-D-ribosyl)glycinamide + (6S)-5,6,7,8-tetrahydrofolate + H(+) [RHEA:15053]

Sub-pathway: N(2)-formyl-N(1)-(5-phospho-D-ribosyl)glycinamide from N(1)-(5-phospho-D-ribosyl)glycinamide (formate route)
Step 1 of 1: phosphoribosylglycinamide formyltransferase 2 (EC 6.3.1.21). Genes: purT (DFQ01_10439, A0A2V2YVT6)
  N(1)-(5-phospho-beta-D-ribosyl)glycinamide + formate + ATP = N(2)-formyl-N(1)-(5-phospho-beta-D-ribosyl)glycinamide + ADP + phosphate + H(+) [RHEA:24829]

Sub-pathway: 5-amino-1-(5-phospho-D-ribosyl)imidazole from N(2)-formyl-N(1)-(5-phospho-D-ribosyl)glycinamide
Step 1 of 2: phosphoribosylformylglycinamidine synthase (EC 6.3.5.3). Genes: purL (DFQ01_12831, A0A2V2YLY6), purS (DFQ01_12833, A0A2V2YQE9)
  N(2)-formyl-N(1)-(5-phospho-beta-D-ribosyl)glycinamide + L-glutamine + ATP + H2O = 2-formamido-N(1)-(5-O-phospho-beta-D-ribosyl)acetamidine + L-glutamate + ADP + phosphate + H(+) [RHEA:17129]
Step 1 of 2: phosphoribosylformylglycinamidine synthase (EC 6.3.5.3); glutaminase (EC 3.5.1.2). Genes: purQ (DFQ01_12832, A0A2V2YLY5)
  N(2)-formyl-N(1)-(5-phospho-beta-D-ribosyl)glycinamide + L-glutamine + ATP + H2O = 2-formamido-N(1)-(5-O-phospho-beta-D-ribosyl)acetamidine + L-glutamate + ADP + phosphate + H(+) [RHEA:17129]
  L-glutamine + H2O = L-glutamate + NH4(+) [RHEA:15889]
Step 2 of 2: phosphoribosylformylglycinamidine cyclo-ligase (EC 6.3.3.1). Genes: purM (DFQ01_12829, A0A2V2YPL6)
  2-formamido-N(1)-(5-O-phospho-beta-D-ribosyl)acetamidine + ATP = 5-amino-1-(5-phospho-beta-D-ribosyl)imidazole + ADP + phosphate + H(+) [RHEA:23032]

Sub-pathway: 5-amino-1-(5-phospho-D-ribosyl)imidazole-4-carboxylate from 5-amino-1-(5-phospho-D-ribosyl)imidazole (N5-CAIR route)
Step 1 of 2: 5-(carboxyamino)imidazole ribonucleotide synthase (EC 6.3.4.18). Genes: purK (DFQ01_12836, A0A2V2YMD2)
  5-amino-1-(5-phospho-beta-D-ribosyl)imidazole + hydrogencarbonate + ATP = 5-carboxyamino-1-(5-phospho-D-ribosyl)imidazole + ADP + phosphate + 2 H(+) [RHEA:19317]
Step 2 of 2: 5-(carboxyamino)imidazole ribonucleotide mutase (EC 5.4.99.18). Genes: purE (DFQ01_12837, A0A2V2YM14)
  5-carboxyamino-1-(5-phospho-D-ribosyl)imidazole + H(+) = 5-amino-1-(5-phospho-D-ribosyl)imidazole-4-carboxylate [RHEA:13193]

Sub-pathway: 5-amino-1-(5-phospho-D-ribosyl)imidazole-4-carboxamide from 5-amino-1-(5-phospho-D-ribosyl)imidazole-4-carboxylate
Step 1 of 2: phosphoribosylaminoimidazolesuccinocarboxamide synthase (EC 6.3.2.6). Genes: purC (DFQ01_10818, A0A2V2YTG0), purC (DFQ01_12834, A0A2V2YW25)
  5-amino-1-(5-phospho-D-ribosyl)imidazole-4-carboxylate + L-aspartate + ATP = (2S)-2-[5-amino-1-(5-phospho-beta-D-ribosyl)imidazole-4-carboxamido]succinate + ADP + phosphate + 2 H(+) [RHEA:22628]
Step 2 of 2: adenylosuccinate lyase (EC 4.3.2.2). Genes: DFQ01_12835 (A0A2V2YN74)
  (2S)-2-[5-amino-1-(5-phospho-beta-D-ribosyl)imidazole-4-carboxamido]succinate = 5-amino-1-(5-phospho-beta-D-ribosyl)imidazole-4-carboxamide + fumarate [RHEA:23920]
  N(6)-(1,2-dicarboxyethyl)-AMP = fumarate + AMP [RHEA:16853]

Sub-pathway: formate from 10-formyl-5,6,7,8-tetrahydrofolate
Step 1 of 1: formyltetrahydrofolate deformylase (EC 3.5.1.10). Genes: purU (DFQ01_109108, A0A2V2YSX4)
  (6R)-10-formyltetrahydrofolate + H2O = (6S)-5,6,7,8-tetrahydrofolate + formate + H(+) [RHEA:19833]
